A KEGG organism pathway
Organism: Pituophis catenifer annectens (San Diego gophersnake) (Eukaryotes > Animals > Reptiles > Squamata)
Projected from a reference pathway through KEGG orthologs, so not all of it need apply to this organism.

[Reactions]
- Morphine (BAN) => Morphine-3-glucuronide. Morphine + UDP-glucuronate <=> Morphine-3-glucuronide + UDP (R08262, EC 2.4.1.17). Catalysed by glucuronosyltransferase: 139309074.
- Morphine (BAN) => Morphine-6-glucuronide. Morphine + UDP-glucuronate <=> Morphine-6-glucuronide + UDP (R08263, EC 2.4.1.17). Catalysed by glucuronosyltransferase: 139309074.
- Codeine (USP) => Codeine-6-glucuronide. UDP-glucuronate + Codeine <=> UDP + Codeine-6-glucuronide (R08261, EC 2.4.1.17). Catalysed by glucuronosyltransferase: 139309074.
- Aldophosphamide => 4-Glutathionyl cyclophosphamide. Aldophosphamide + Glutathione <=> 4-Glutathionyl cyclophosphamide + H2O (R08280, EC 2.5.1.18). Catalysed by glutathione S-transferase P: GSTP1 (139327451).
- Aldophosphamide => Alcophosphamide. Aldophosphamide + NADH + H+ <=> Alcophosphamide + NAD+ (R08281, EC 1.1.1.1). Catalysed by S-(hydroxymethyl)glutathione dehydrogenase / alcohol dehydrogenase: 139320056; alcohol dehydrogenase 1/7: 139320675, 139320678, 139320776.
- Aldophosphamide => Carboxyphosphamide. Aldophosphamide + NAD+ + H2O <=> Carboxyphosphamide + NADH + H+ (R08282, EC 1.2.1.5). Catalysed by aldehyde dehydrogenase (NAD(P)+): 139327367.
- Aldophosphamide => Carboxyphosphamide. Aldophosphamide + NADP+ + H2O <=> Carboxyphosphamide + NADPH + H+ (R08283, EC 1.2.1.5). Catalysed by aldehyde dehydrogenase (NAD(P)+): 139327367.
- 2-Phenyl-1,3-propanediol monocarbamate => 3-Carbamoyl-2-phenylpropionaldehyde. 2-Phenyl-1,3-propanediol monocarbamate + NAD+ <=> 3-Carbamoyl-2-phenylpropionaldehyde + NADH + H+ (R08306, EC 1.1.1.1). Catalysed by S-(hydroxymethyl)glutathione dehydrogenase / alcohol dehydrogenase: 139320056; alcohol dehydrogenase 1/7: 139320675, 139320678, 139320776.
- 3-Carbamoyl-2-phenylpropionaldehyde => 3-Carbamoyl-2-phenylpropionic acid. 3-Carbamoyl-2-phenylpropionaldehyde + NAD+ + H2O <=> 3-Carbamoyl-2-phenylpropionic acid + NADH + H+ (R08307, EC 1.2.1.5). Catalysed by aldehyde dehydrogenase (NAD(P)+): 139327367.
- 4-Hydroxy-5-phenyltetrahydro-1,3-oxazin-2-one => 5-Phenyl-1,3-oxazinane-2,4-dione. 4-Hydroxy-5-phenyltetrahydro-1,3-oxazin-2-one + NAD+ <=> 5-Phenyl-1,3-oxazinane-2,4-dione + NADH + H+ (R08310, EC 1.1.1.1). Catalysed by S-(hydroxymethyl)glutathione dehydrogenase / alcohol dehydrogenase: 139320056; alcohol dehydrogenase 1/7: 139320675, 139320678, 139320776.
- Carbamazepine (JP19/USP/INN) => Carbamazepine-10,11-epoxide. Carbamazepine + NADPH + H+ + Oxygen <=> Carbamazepine-10,11-epoxide + NADP+ + H2O (R08312, EC 1.14.14.1). Catalysed by cytochrome P450 family 2 subfamily C8: 139312564.
- Didemethylcitalopram => Citalopram aldehyde. Didemethylcitalopram + H2O + Oxygen <=> Citalopram aldehyde + Ammonia + Hydrogen peroxide (R08348, EC 1.4.3.4). Catalysed by monoamine oxidase: 139316631.
- Citalopram aldehyde => Citalopram propionic acid. Citalopram aldehyde + H2O + Oxygen <=> Citalopram propionic acid + Hydrogen peroxide (R08349, EC 1.2.3.1). Catalysed by aldehyde oxidase: AOX1 (139309120).
- Demethylcitalopram => Citalopram aldehyde. Demethylcitalopram + Oxygen + H2O <=> Citalopram aldehyde + Methylamine + Hydrogen peroxide (R08347, EC 1.4.3.4). Catalysed by monoamine oxidase: 139316631.
- Citalopram (USP/INN) => Citalopram aldehyde. Citalopram + Oxygen + H2O <=> Citalopram aldehyde + Dimethylamine + Hydrogen peroxide (R08346, EC 1.4.3.4). Catalysed by monoamine oxidase: 139316631.

This pathway is Drug metabolism - cytochrome P450 - Pituophis catenifer annectens (San Diego gophersnake).
KEGG pathway pcae00982
Class: Metabolism > Xenobiotics biodegradation and metabolism
